Path2Models BMID000000141971: Pyrimidine metabolism
Organism: Clostridium ljungdahlii (strain ATCC 55383 / DSM 13528 / PETC)
73 reactions and 84 genes.
The model assigns no subsystems; reactions are grouped by the KEGG pathway of their KEGG reaction, so a group may be only a fragment of its pathway. Arrows are two-way because the pipeline did not curate directions.

1. ATP:UMP phosphotransferase (MNXR56029_i), EC 2.7.4.14, 2.7.4.22, 2.7.4.25, 2.7.4.4
   UDP + ADP <=> ATP + UMP(2-)  (intracellular)
   Genes: CLJU_c13040 or CLJU_c21330 or MetaCyc_GHMO_1304_MONOMER or MetaCyc_GHMO_2132_MONOMER

2. UMP:diphosphate phospho-alpha-D-ribosyltransferase (MNXR56037_i), EC 2.4.2.9
   uracil + 5-phosphoribosyl diphosphate <=> diphosphate(3-) + UMP(2-)  (intracellular)
   Genes: CLJU_c02320 or CLJU_c10740 or MetaCyc_GHMO_232_MONOMER

3. Orotidine-5'-phosphate:diphosphate phospho-alpha-D-ribosyl-transferase (MNXR55810_i), EC 2.4.2.10
   orotate + 5-phosphoribosyl diphosphate <=> diphosphate(3-) + orotidine 5'-phosphate(3-)  (intracellular)
   Genes: CLJU_c35680 or MetaCyc_GHMO_3567_MONOMER

4. orotidine-5'-phosphate carboxy-lyase (UMP-forming) (MNXR3967_i), EC 4.1.1.23
   H(+) + orotidine 5'-phosphate(3-) <=> CO(2) + UMP(2-)  (intracellular)
   Genes: CLJU_c35710 or MetaCyc_GHMO_3570_MONOMER

5. N-Carbamoyl-beta-alanine amidohydrolase (MNXR5290_i), EC 3.5.1.6
   2 H(+) + H2O + N-carbamoyl-beta-alaninate <=> CO(2) + beta-alanine zwitterion + NH4(+)  (intracellular)
   Genes: MetaCyc_GHMO_2794_MONOMER

6. UTP:ammonia ligase (ADP-forming) (MNXR1317_i), EC 6.3.4.2
   2 H(+) + CTP(3-) + ADP + phosphate <=> UTP (3-) + NH4(+) + ATP  (intracellular)
   Genes: CLJU_c02200

7. Cytidine aminohydrolase (MNXR1374_i), EC 3.5.4.5
   H(+) + H2O + cytidine <=> NH4(+) + uridine  (intracellular)
   Genes: CLJU_c18120 or MetaCyc_GHMO_1812_MONOMER

8. Cytosine aminohydrolase (MNXR1306_i), EC 3.5.4.1
   H(+) + H2O + cytosine <=> NH4(+) + uracil  (intracellular)
   Genes: CLJU_c19230 or MetaCyc_GHMO_1922_MONOMER

9. dCMP aminohydrolase (MNXR1461_i), EC 3.5.4.12, 3.5.4.14
   H(+) + H2O + dCMP(2-) <=> NH4(+) + dUMP  (intracellular)
   Genes: CLJU_c02330 or MetaCyc_GHMO_233_MONOMER

10. dUTP nucleotidohydrolase (MNXR1816_i), EC 3.6.1.19, 3.6.1.23
   H2O + dUTP(3-) <=> H(+) + diphosphate(3-) + dUMP  (intracellular)
   Genes: CLJU_c10140 or CLJU_c36850 or MetaCyc_GHMO_1014_MONOMER

11. ATP:dUMP phosphotransferase (MNXR56041_i), EC 2.7.4.14, 2.7.4.22, 2.7.4.25, 2.7.4.4, 2.7.4.9, 2.7.4.-
   dUDP + ADP <=> dUMP + ATP  (intracellular)
   Genes: CLJU_c01390

12. 5,10-Methylenetetrahydrofolate:dUMP C-methyltransferase (MNXR5095_i), EC 2.1.1.45
   (6R)-5,10-methylenetetrahydrofolate + dUMP <=> dTMP + dihydrofolate(2-)  (intracellular)
   Genes: MetaCyc_GHMO_2448_MONOMER

13. ATP:dTMP phosphotransferase (MNXR55303_i), EC 2.7.4.12, 2.7.4.9
   dTDP + ADP <=> dTMP + ATP  (intracellular)
   Genes: CLJU_c01390 or MetaCyc_GHMO_139_MONOMER

14. Thymidylate 5'-phosphohydrolase (MNXR3878_i), EC 3.1.3.35, 3.1.3.5
   H2O + dTMP <=> thymidine + phosphate  (intracellular)
   Genes: CLJU_c34740

15. ATP:thymidine 5'-phosphotransferase (MNXR5091_i), EC 2.7.1.21
   H(+) + dTMP + ADP <=> ATP + thymidine  (intracellular)

16. thymidine:phosphate deoxy-alpha-D-ribosyltransferase (MNXR5093_i), EC 2.4.2.2, 2.4.2.4
   thymidine + phosphate <=> thymine + 2-deoxy-alpha-D-ribose 1-phosphate(2-)  (intracellular)
   Genes: MetaCyc_GHMO_1816_MONOMER

17. deoxyuridine:orthophosphate 2-deoxy-D-ribosyltransferase (MNXR1813_i), EC 2.4.2.1, 2.4.2.2, 2.4.2.23, 2.4.2.4
   2'-deoxyuridine + phosphate <=> uracil + 2-deoxy-alpha-D-ribose 1-phosphate(2-)  (intracellular)
   Genes: CLJU_c20750 or MetaCyc_GHMO_1816_MONOMER

18. uracil hydro-lyase (adding D-ribose 5-phosphate;pseudouridine-5'-phosphate-forming) (MNXR56054_i), EC 3.2.-.-, 4.2.1.70
   H2O + pseudouridine 5'-phosphate(2-) <=> uracil + D-ribose 5-phosphate  (intracellular)
   Genes: MetaCyc_GHMO_1072_MONOMER or MetaCyc_GHMO_1318_MONOMER or MetaCyc_GHMO_2135_MONOMER or MetaCyc_GHMO_3699_MONOMER

19. 5,6-Dihydrouracil:NADP+ oxidoreductase (MNXR1810_i), EC 1.3.1.1, 1.3.1.2
   H(+) + uracil + NADPH <=> NADP(+) + 5,6-dihydrouracil  (intracellular)
   Genes: MetaCyc_GHMO_3586_MONOMER

20. 5,6-Dihydrouracil amidohydrolase (MNXR1580_i), EC 3.5.2.2
   H2O + 5,6-dihydrouracil <=> H(+) + N-carbamoyl-beta-alaninate  (intracellular)
   Genes: CLJU_c23790 or CLJU_c35890 or MetaCyc_GHMO_2378_MONOMER or MetaCyc_GHMO_2789_MONOMER or MetaCyc_GHMO_3588_MONOMER

21. NADPH:oxidized-thioredoxin oxidoreductase (MNXR5117_i), EC 1.6.4.5, 1.8.1.9
   H(+) + thioredoxin disulfide + NADPH <=> thioredoxin + NADP(+)  (intracellular)
   Genes: CLJU_c27330 or CLJU_c27810 or CLJU_c40490 or MetaCyc_GHMO_2732_MONOMER or MetaCyc_GHMO_2780_MONOMER or MetaCyc_GHMO_4048_MONOMER

22. 5,6-Dihydrothymine:NADP+ oxidoreductase (MNXR1811_i), EC 1.3.1.2
   H(+) + thymine + NADPH <=> NADP(+) + 5,6-dihydrothymine  (intracellular)
   Genes: MetaCyc_GHMO_3586_MONOMER

23. 5,6-Dihydrothymine amidohydrolase (MNXR55230_i), EC 3.5.2.2
   H2O + 5,6-dihydrothymine <=> H(+) + 3-ureido-isobutyrate  (intracellular)
   Genes: CLJU_c23790 or CLJU_c35890 or MetaCyc_GHMO_2378_MONOMER or MetaCyc_GHMO_2789_MONOMER or MetaCyc_GHMO_3588_MONOMER

24. 2'-Deoxyuridine 5'-diphosphate:oxidized-thioredoxin 2'-oxidoreductase (MNXR55892_i), EC 1.17.4.1
   thioredoxin + UDP <=> thioredoxin disulfide + H2O + dUDP  (intracellular)
   Genes: CLJU_c06840

25. dUTP:uridine 5'-phosphotransferase (MNXR59355_i), EC 2.7.1.48
   2 H(+) + dUDP + UMP(2-) <=> uridine + dUTP(3-)  (intracellular)
   Genes: CLJU_c02840

26. dUTP:cytidine 5'-phosphotransferase (MNXR59360_i), EC 2.7.1.48
   2 H(+) + CMP + dUDP <=> cytidine + dUTP(3-)  (intracellular)
   Genes: CLJU_c02840

27. ATP:cytidine 5'-phosphotransferase (MNXR1376_i), EC 2.7.1.-, 2.7.1.48, 2.7.1.76
   H(+) + CMP + ADP <=> ATP + cytidine  (intracellular)
   Genes: CLJU_c02840

28. UTP:cytidine 5'-phosphotransferase (MNXR59163_i), EC 2.7.1.48
   2 H(+) + UDP + CMP <=> UTP (3-) + cytidine  (intracellular)
   Genes: CLJU_c02840

29. GTP:cytidine 5'-phosphotransferase (MNXR55181_i), EC 2.7.1.-, 2.7.1.48
   H(+) + cytidine + GTP <=> H(+) + GDP(2-) + CMP  (intracellular)
   Genes: CLJU_c02840

30. GTP:uridine 5'-phosphotransferase (MNXR56043_i), EC 2.7.1.48
   H(+) + uridine + GTP <=> H(+) + GDP(2-) + UMP(2-)  (intracellular)
   Genes: CLJU_c02840

31. ATP:uridine 5'-phosphotransferase (MNXR5306_i), EC 2.7.1.48
   H(+) + ADP + UMP(2-) <=> uridine + ATP  (intracellular)
   Genes: CLJU_c02840

32. UTP:uridine 5'-phosphotransferase (MNXR59210_i), EC 2.7.1.48
   2 H(+) + UDP + UMP(2-) <=> UTP (3-) + uridine  (intracellular)
   Genes: CLJU_c02840

33. ITP:uridine 5'-phosphotransferase (MNXR56044_i), EC 2.7.1.48
   2 H(+) + UMP(2-) + IDP <=> uridine + ITP(3-)  (intracellular)
   Genes: CLJU_c02840

34. ITP:cytidine 5'-phosphotransferase (MNXR59209_i), EC 2.7.1.48
   2 H(+) + CMP + IDP <=> cytidine + ITP(3-)  (intracellular)
   Genes: CLJU_c02840

35. dATP:cytidine 5'-phosphotransferase (MNXR59265_i), EC 2.7.1.48
   H(+) + CMP + dADP <=> dATP + cytidine  (intracellular)
   Genes: CLJU_c02840

36. dGTP:cytidine 5'-phosphotransferase (MNXR59318_i), EC 2.7.1.48
   2 H(+) + CMP + dGDP <=> cytidine + dGTP(3-)  (intracellular)
   Genes: CLJU_c02840

37. dTTP:cytidine 5'-phosphotransferase (MNXR59319_i), EC 2.7.1.48
   2 H(+) + dTDP + CMP <=> cytidine + dTTP(3-)  (intracellular)
   Genes: CLJU_c02840

38. dCTP:cytidine 5'-phosphotransferase (MNXR59359_i), EC 2.7.1.48
   2 H(+) + CMP + dCDP <=> cytidine + dCTP(3-)  (intracellular)
   Genes: CLJU_c02840

39. Cytidine-5'-monophosphate phosphohydrolase (MNXR3877_i), EC 3.1.3.1, 3.1.3.2, 3.1.3.5
   H2O + CMP <=> cytidine + phosphate  (intracellular)
   Genes: CLJU_c34740

40. Cytidine:orthophosphate alpha-D-ribosyltransferase (MNXR4547_i), EC 2.4.2.2
   cytidine + phosphate <=> alpha-D-ribose 1-phosphate(2-) + cytosine  (intracellular)
   Genes: CLJU_c18160

41. Cytidine ribohydrolase (MNXR57736_i), EC 3.2.2.1, 3.2.2.3, 3.2.2.8
   H2O + cytidine <=> beta-D-ribose + cytosine  (intracellular)
   Genes: CLJU_c18160

42. Uridine:phosphate alpha-D-ribosyltransferase (MNXR4548_i), EC 2.4.2.2, 2.4.2.3
   uridine + phosphate <=> uracil + alpha-D-ribose 1-phosphate(2-)  (intracellular)
   Genes: MetaCyc_GHMO_1816_MONOMER

43. dCTP:uridine 5'-phosphotransferase (MNXR59354_i), EC 2.7.1.48
   2 H(+) + dCDP + UMP(2-) <=> uridine + dCTP(3-)  (intracellular)
   Genes: CLJU_c02840

44. 2'-Deoxyuridine 5'-triphosphate:oxydized-thioredoxin 2'-oxidoreductase (MNXR4649_i), EC 1.17.4.2
   thioredoxin + CTP(3-) <=> thioredoxin disulfide + H2O + dCTP(3-)  (intracellular)
   Genes: CLJU_c01840

45. Deoxycytidine triphosphate:DNA deoxynucleotidyltransferase (DNA-directed) (MNXR14584_i), EC 2.7.7.7
   diphosphate(3-) + DNA <=> dCTP(3-) + DNA  (intracellular)
   Genes: CLJU_c00020 or CLJU_c00850 or CLJU_c01410 or CLJU_c03240 or CLJU_c07890 or CLJU_c30690 or CLJU_c33610 or CLJU_c36410

46. deoxythymidine triphosphate:DNA deoxynucleotidyltransferase (DNA-directed) (MNXR14585_i), EC 2.7.7.7
   diphosphate(3-) + DNA <=> dTTP(3-) + DNA  (intracellular)
   Genes: CLJU_c00020 or CLJU_c00850 or CLJU_c01410 or CLJU_c03240 or CLJU_c07890 or CLJU_c30690 or CLJU_c33610 or CLJU_c36410

47. dTTP:uridine 5'-phosphotransferase (MNXR59320_i), EC 2.7.1.48
   2 H(+) + dTDP + UMP(2-) <=> uridine + dTTP(3-)  (intracellular)
   Genes: CLJU_c02840

48. dATP:uridine 5'-phosphotransferase (MNXR59266_i), EC 2.7.1.48
   H(+) + dADP + UMP(2-) <=> dATP + uridine  (intracellular)
   Genes: CLJU_c02840

49. dGTP:uridine 5'-phosphotransferase (MNXR59295_i), EC 2.7.1.48
   2 H(+) + dGDP + UMP(2-) <=> uridine + dGTP(3-)  (intracellular)
   Genes: CLJU_c02840

50. Uridine 5'-monophosphate phosphohydrolase (MNXR3875_i), EC 3.1.3.1, 3.1.3.2, 3.1.3.25, 3.1.3.31, 3.1.3.5, 3.1.4.16
   H2O + UMP(2-) <=> uridine + phosphate  (intracellular)
   Genes: CLJU_c34740

51. 2'-Deoxyuridine 5'-triphosphate:oxydized-thioredoxin 2'-oxidoreductase (MNXR4651_i), EC 1.17.4.2
   thioredoxin disulfide + H2O + dUTP(3-) <=> UTP (3-) + thioredoxin  (intracellular)
   Genes: CLJU_c01840

52. 2'-Deoxycytidine diphosphate:oxidized-thioredoxin 2'-oxidoreductase (MNXR55890_i), EC 1.17.4.1
   thioredoxin + CDP <=> thioredoxin disulfide + H2O + dCDP  (intracellular)
   Genes: CLJU_c06840 or MetaCyc_GHMO_684_MONOMER

53. ATP:dCMP phosphotransferase (MNXR55188_i), EC 2.7.4.14, 2.7.4.25, 2.7.4.-
   dCDP + ADP <=> dCMP(2-) + ATP  (intracellular)
   Genes: CLJU_c21330 or MetaCyc_GHMO_2132_MONOMER

54. 2'-Deoxycytidine 5'-monophosphate phosphohydrolase (MNXR3876_i), EC 3.1.3.-, 3.1.3.5
   H2O + dCMP(2-) <=> 2'-deoxycytidine + phosphate  (intracellular)
   Genes: CLJU_c34740

55. Deoxycytidine aminohydrolase (MNXR1478_i), EC 3.5.4.14, 3.5.4.5
   H(+) + H2O + 2'-deoxycytidine <=> NH4(+) + 2'-deoxyuridine  (intracellular)
   Genes: CLJU_c18120

56. 5-Methylcytosine aminohydrolase (MNXR9867_i), EC 3.5.4.1
   H(+) + H2O + 5-methylcytosine <=> NH4(+) + thymine  (intracellular)
   Genes: CLJU_c19230

57. dCDP nucleotidohydrolase (MNXR55753_i), EC 3.6.1.12, 3.6.1.15, 3.6.1.19, 3.6.1.6, 3.6.1.9
   H2O + dCDP <=> H(+) + dCMP(2-) + phosphate  (intracellular)
   Genes: CLJU_c21330

58. UTP:RNA uridylyltransferase (MNXR59158_i), EC 2.7.7.48, 2.7.7.52, 2.7.7.6
   diphosphate(3-) + A 3'-phosphopolynucleotide <=> UTP (3-) + A 3'-phosphopolynucleotide  (intracellular)
   Genes: CLJU_c12530 or CLJU_c40770 or CLJU_c41110 or CLJU_c41120

59. polyribonucleotide:phosphate uridylyltransferase (MNXR59153_i), EC 2.7.7.8
   UDP + A 3'-phosphopolynucleotide <=> A 3'-phosphopolynucleotide + phosphate  (intracellular)
   Genes: CLJU_c13210

60. CTP:RNA cytidylyltransferase (DNA-directed) (MNXR59157_i), EC 2.7.7.48, 2.7.7.6
   A 3'-phosphopolynucleotide + CTP(3-) <=> diphosphate(3-) + A 3'-phosphopolynucleotide  (intracellular)
   Genes: CLJU_c12530 or CLJU_c40770 or CLJU_c41110 or CLJU_c41120

61. polyribonucleotide:phosphate cytidylyltransferase (MNXR59155_i), EC 2.7.7.8
   CDP + A 3'-phosphopolynucleotide <=> A 3'-phosphopolynucleotide + phosphate  (intracellular)
   Genes: CLJU_c13210

62. Uridine triphosphate pyrophosphohydrolase (MNXR3903_i), EC 3.1.3.31, 3.1.4.1, 3.6.1.19, 3.6.1.23, 3.6.1.8, 3.6.1.9
   H(+) + diphosphate(3-) + UMP(2-) <=> UTP (3-) + H2O  (intracellular)
   Genes: CLJU_c36850

63. UTP:L-glutamine amido-ligase (ADP-forming) (MNXR32700_i), EC 6.3.4.2
   2 H(+) + CTP(3-) + ADP + L-glutamate + phosphate <=> UTP (3-) + H2O + ATP + L-glutamine zwitterion  (intracellular)
   Genes: CLJU_c02200 or MetaCyc_GHMO_220_MONOMER

64. hydrogen-carbonate:L-glutamine amido-ligase (ADP-forming, carbamate-phosphorylating) (MNXR33037_i), EC 6.3.5.5
   H2O + 2 ATP + L-glutamine zwitterion + bicarbonate <=> 2 H(+) + carbamoyl phosphate(2-) + 2 ADP + L-glutamate + phosphate  (intracellular)
   Genes: CLJU_c04400 or CLJU_c04410 or CLJU_c09990 or CLJU_c25210 or CLJU_c25220 or MetaCyc_GHMO_440_MONOMER or MetaCyc_GHMO_441_MONOMER or MetaCyc_GHMO_2520_MONOMER or MetaCyc_GHMO_2521_MONOMER

65. carbamoyl-phosphate:L-aspartate carbamoyltransferase (MNXR856_i), EC 2.1.3.2
   H(+) + N-carbamoyl-L-aspartate(2-) + phosphate <=> carbamoyl phosphate(2-) + L-aspartate(1-)  (intracellular)
   Genes: CLJU_c35720 or CLJU_c35730 or MetaCyc_GHMO_1529_MONOMER or MetaCyc_GHMO_2383_MONOMER or MetaCyc_GHMO_3571_MONOMER or MetaCyc_GHMO_3572_MONOMER

66. ATP:UDP phosphotransferase (MNXR55759_i), EC 2.7.4.6
   H(+) + UDP + ATP <=> UTP (3-) + ADP  (intracellular)

67. (S)-dihydroorotate:fumarate oxidoreductase (MNXR9364_i), EC 1.3.98.1
   orotate + succinate(2-) <=> (S)-dihydroorotate + fumarate(2-)  (intracellular)
   Genes: CLJU_c35690 or MetaCyc_GHMO_3568_MONOMER or MetaCyc_GHMO_3569_MONOMER

68. (S)-dihydroorotate amidohydrolase (MNXR1576_i), EC 3.5.2.3
   H2O + (S)-dihydroorotate <=> H(+) + N-carbamoyl-L-aspartate(2-)  (intracellular)
   Genes: CLJU_c37290 or MetaCyc_GHMO_1534_MONOMER or MetaCyc_GHMO_3728_MONOMER

69. (S)-dihydroorotate:quinone oxidoreductase (MNXR59294_i), EC 1.3.5.2
   orotate + a quinol <=> a quinone + (S)-dihydroorotate  (intracellular)
   Genes: CLJU_c35690

70. (S)-dihydroorotate:NAD+ oxidoreductase (MNXR5700_i), EC 1.3.1.14, 1.3.3.2, 1.3.99.11
   H(+) + NADH(2-) + orotate <=> (S)-dihydroorotate + NAD(+)  (intracellular)
   Genes: CLJU_c35690

71. ATP:CMP phosphotransferase (MNXR55182_i), EC 2.7.4.14, 2.7.4.25, 2.7.4.3
   CDP + ADP <=> ATP + CMP  (intracellular)
   Genes: CLJU_c21330 or MetaCyc_GHMO_2132_MONOMER

72. ATP:pseudouridine 5'-phosphotransferase (MNXR8046_i), EC 2.7.1.83
   H(+) + pseudouridine 5'-phosphate(2-) + ADP <=> ATP + pseudouridine  (intracellular)

73. ATP:CDP phosphotransferase (MNXR55760_i), EC 2.7.4.3, 2.7.4.6
   H(+) + CDP + ATP <=> CTP(3-) + ADP  (intracellular)

Genes: CLJU_c06840, CLJU_c13040, CLJU_c21330, MetaCyc_GHMO_1304_MONOMER, MetaCyc_GHMO_2132_MONOMER, CLJU_c04400, CLJU_c04410, CLJU_c09990, CLJU_c25210, CLJU_c25220, MetaCyc_GHMO_440_MONOMER, MetaCyc_GHMO_441_MONOMER, MetaCyc_GHMO_2520_MONOMER, MetaCyc_GHMO_2521_MONOMER, CLJU_c35720, CLJU_c35730, MetaCyc_GHMO_1529_MONOMER, MetaCyc_GHMO_2383_MONOMER, MetaCyc_GHMO_3571_MONOMER, MetaCyc_GHMO_3572_MONOMER, CLJU_c37290, MetaCyc_GHMO_1534_MONOMER, MetaCyc_GHMO_3728_MONOMER, CLJU_c35690, MetaCyc_GHMO_3568_MONOMER, MetaCyc_GHMO_3569_MONOMER, CLJU_c35680, MetaCyc_GHMO_3567_MONOMER, CLJU_c13210, CLJU_c12530, CLJU_c40770, CLJU_c41110, CLJU_c41120, CLJU_c02200, MetaCyc_GHMO_220_MONOMER, CLJU_c02320, CLJU_c10740, MetaCyc_GHMO_232_MONOMER, CLJU_c02840, CLJU_c34740, CLJU_c23790, CLJU_c35890, MetaCyc_GHMO_2378_MONOMER, MetaCyc_GHMO_2789_MONOMER, MetaCyc_GHMO_3588_MONOMER, CLJU_c18120, MetaCyc_GHMO_1812_MONOMER, CLJU_c19230, MetaCyc_GHMO_1922_MONOMER, CLJU_c18160, CLJU_c27330, CLJU_c27810, CLJU_c40490, MetaCyc_GHMO_2732_MONOMER, MetaCyc_GHMO_2780_MONOMER, MetaCyc_GHMO_4048_MONOMER, CLJU_c01840, MetaCyc_GHMO_684_MONOMER, CLJU_c00020, CLJU_c00850, CLJU_c01410, CLJU_c03240, CLJU_c07890, CLJU_c30690, CLJU_c33610, CLJU_c36410, CLJU_c02330, MetaCyc_GHMO_233_MONOMER, CLJU_c10140, CLJU_c36850, MetaCyc_GHMO_1014_MONOMER, CLJU_c01390, CLJU_c20750, MetaCyc_GHMO_1816_MONOMER, MetaCyc_GHMO_139_MONOMER, CLJU_c35710, MetaCyc_GHMO_3570_MONOMER, MetaCyc_GHMO_2794_MONOMER, MetaCyc_GHMO_1072_MONOMER, MetaCyc_GHMO_1318_MONOMER, MetaCyc_GHMO_2135_MONOMER, MetaCyc_GHMO_3699_MONOMER, MetaCyc_GHMO_3586_MONOMER, MetaCyc_GHMO_2448_MONOMER